Organism: Phyllostachys edulis
Source: MapMan bin assignment (PLAZA 5.0)

Genes assigned to this bin (2):
- PH02Gene16091
- PH02Gene11549

MapMan bin: RNA biosynthesis > RNA polymerase II-dependent transcription > transcription initiation > TFIIh basal transcription factor complex > CAK kinase module > cyclin-dependent kinase component
Identifier: 15.3.3.5.2.2
Parent bin: RNA biosynthesis > RNA polymerase II-dependent transcription > transcription initiation > TFIIh basal transcription factor complex > CAK kinase module
